RNA biosynthesis > RNA polymerase II-dependent transcription > transcription initiation > SNAP snRNA transcription factor complex > component SNAPC4
Marchantia polymorpha, MapMan bin assignment (PLAZA 5.0)

Identifier: 15.3.3.7.3
Parent bin: RNA biosynthesis > RNA polymerase II-dependent transcription > transcription initiation > SNAP snRNA transcription factor complex

Genes assigned to this bin (1):
- Mapoly0061s0069
